Organism: Sus scrofa

Receptors in cell-cell communication lists:
1. ALK: listed by ConnectomeDB2025; inferred from the human pair; PMID 26630010, 34646012
2. LTK: listed by ConnectomeDB2025; inferred from the human pair; PMID 26630010, 34646012

Ligand: ALKAL1